Dimethylallyl diphosphate biosynthesis in Candidatus Wolbachia massiliensis

Class: Isoprenoid biosynthesis. Proteins placed by automatic annotation (unreviewed entries).

Sub-pathway: dimethylallyl diphosphate from (2E)-4-hydroxy-3-methylbutenyl diphosphate
Step 1 of 1: 4-hydroxy-3-methylbut-2-enyl diphosphate reductase (EC 1.17.7.4). Genes: ispH (ID128_02265, A0A7M3U335)
  isopentenyl diphosphate + 2 oxidized [2Fe-2S]-[ferredoxin] + H2O = (2E)-4-hydroxy-3-methylbut-2-enyl diphosphate + 2 reduced [2Fe-2S]-[ferredoxin] + 2 H(+) [RHEA:24488]
  dimethylallyl diphosphate + 2 oxidized [2Fe-2S]-[ferredoxin] + H2O = (2E)-4-hydroxy-3-methylbut-2-enyl diphosphate + 2 reduced [2Fe-2S]-[ferredoxin] + 2 H(+) [RHEA:24825]
